MapMan bin: Cellular respiration > oxidative phosphorylation > ATP synthase complex > assembly > chaperone (ATP11)
Species: Lotus japonicus
Database: MapMan bin assignment (PLAZA 5.0)
Identifier: 2.4.6.3.2
Parent bin: Cellular respiration > oxidative phosphorylation > ATP synthase complex > assembly

Genes assigned to this bin (1):
- Lj4g0024893
